# Ribosome - Bradyrhizobium elkanii
KEGG pathway bel03010
Organism: Bradyrhizobium elkanii (Prokaryotes > Bacteria > Alphaproteobacteria > Bradyrhizobium)
Projected from a reference pathway through KEGG orthologs, so not all of it need apply to this organism.
Class: Genetic Information Processing > Translation

[Genes]
BE61_18470: 16S ribosomal RNA [K01977]
BE61_18500: 23S ribosomal RNA [K01980]
BE61_18510: 5S ribosomal RNA [K01985]
rpsA (BE61_09020): 30S ribosomal protein S1 [K02945]
rpsB (BE61_54190): 30S ribosomal protein S2 [K02967]
rpsC (BE61_47090): 30S ribosomal protein S3 [K02982]
rpsD (BE61_43140): 30S ribosomal protein S4 [K02986]
rpsE (BE61_47200): 30S ribosomal protein S5 [K02988]
rpsF (BE61_61470): 30S ribosomal protein S6 [K02990]
rpsG (BE61_46990): 30S ribosomal protein S7 [K02992]
rpsH (BE61_47170): 30S ribosomal protein S8 [K02994]
BE61_53280: 30S ribosomal protein S9 [K02996]
rpsJ (BE61_47020): 30S ribosomal protein S10 [K02946]
rpsK (BE61_47260): 30S ribosomal protein S11 [K02948]
rpsL (BE61_46980): 30S ribosomal protein S12 [K02950]
rpsM (BE61_47250): 30S ribosomal protein S13 [K02952]
rplE (BE61_47160): 30S ribosomal protein S14 [K02954]
rpsO (BE61_09440): 30S ribosomal protein S15 [K02956]
rpsP (BE61_05910): 30S ribosomal protein S16 [K02959]
rpsQ (BE61_47120): 30S ribosomal protein S17 [K02961]
rpsR (BE61_61480): 30S ribosomal protein S18 [K02963]
rpsS (BE61_47070): 30S ribosomal protein S19 [K02965]
rpsT (BE61_09970): 30S ribosomal protein S20 [K02968]
rpsU (BE61_16560): 30S ribosomal protein S21 [K02970]
rpsU (BE61_22550): 30S ribosomal protein S21 [K02970]
rplA (BE61_46860): 50S ribosomal protein L1 [K02863]
rplB (BE61_47060): 50S ribosomal protein L2 [K02886]
rplC (BE61_47030): 50S ribosomal protein L3 [K02906]
rplD (BE61_47040): 50S ribosomal protein L4 [K02926]
rplE (BE61_47150): 50S ribosomal protein L5 [K02931]
rpsH (BE61_47180): 50S ribosomal protein L6 [K02933]
rplI (BE61_61500): 50S ribosomal protein L9 [K02939]
rplJ (BE61_46910): 50S ribosomal Protein L10 [K02864]
rplK (BE61_46850): 50S Ribosomal Protein L11 [K02867]
rplL (BE61_46920): 50S ribosomal protein L7/L12 [K02935]
BE61_53270: 50S ribosomal protein L13 [K02871]
rplN (BE61_47130): 50S ribosomal protein L14 [K02874]
rplO (BE61_47220): 50S ribosomal protein L15 [K02876]
rplP (BE61_47100): 50S ribosomal protein L16 [K02878]
rplQ (BE61_47280): 50S ribosomal protein L17 [K02879]
rplR (BE61_47190): 50S ribosomal protein L18 [K02881]
rplS (BE61_05970): 50S ribosomal protein L19 [K02884]
rplT (BE61_08570): 50S ribosomal protein L20 [K02887]
rplU (BE61_05310): 50S ribosomal protein L21 [K02888]
rplV (BE61_47080): 50S ribosomal protein L22 [K02890]
rplW (BE61_47050): 50S ribosomal protein L23 [K02892]
rplX (BE61_47140): 50S ribosomal protein L24 [K02895]
rplY (BE61_82530): 50S ribosomal protein L25 [K02897]
rpmA (BE61_05320): 50S ribosomal protein L27 [K02899]
rpmB (BE61_12160): 50S ribosomal protein L28 [K02902]
rpmC (BE61_47110): 50S ribosomal protein L29 [K02904]
rpmD (BE61_47210): 50S ribosomal protein L30 [K02907]
rpmE (BE61_17410): 50S ribosomal protein L31 [K02909]
rpmF (BE61_11210): 50S ribosomal protein L32 [K02911]
rpmG (BE61_49920): 50S ribosomal protein L33 [K02913]
rpmI (BE61_08580): 50S ribosomal protein L35 [K02916]
rpmJ (BE61_83700): 50S ribosomal protein L36 [K02919]
